Organism: Ferrimonas marina. Proteins placed by automatic annotation (unreviewed entries).

Sub-pathway: GMP from XMP (L-Gln route)
Step 1 of 1: GMP synthase (glutamine-hydrolyzing) (EC 6.3.5.2). Genes: guaA (SAMN02745129_1850, A0A1M5S301)
  XMP + L-glutamine + ATP + H2O = GMP + L-glutamate + AMP + diphosphate + 2 H(+) [RHEA:11680]

Pathway: GMP biosynthesis (purine metabolism) in Ferrimonas marina.
